Organism: Heyndrickxia shackletonii. Proteins placed by automatic annotation (unreviewed entries).

Sub-pathway: UMP from uracil
Step 1 of 1: uracil phosphoribosyltransferase (EC 2.4.2.9). Genes: upp (AN964_19070, A0A0Q3WST4)
  UMP + diphosphate = 5-phospho-alpha-D-ribose 1-diphosphate + uracil [RHEA:13017]

Sub-pathway: UMP from uridine
Step 1 of 1: uridine/cytidine kinase (EC 2.7.1.48). Genes: udk (AN964_08105, A0A0Q3WY14)
  cytidine + ATP = CMP + ADP + H(+) [RHEA:24674]
  uridine + ATP = UMP + ADP + H(+) [RHEA:16825]

Pathway: UMP biosynthesis via salvage pathway (pyrimidine metabolism) in Heyndrickxia shackletonii.
